Cell wall > cell wall proteins > hydroxyproline-rich glycoproteins > arabinogalactan proteins (AGPs) > glycosylation > AGP beta-1,6-glucuronosyltransferase
Arabidopsis thaliana, MapMan bin assignment (Mercator4 X4, Ensembl Plants 39)

Identifier: 21.4.1.1.1.5
Parent bin: Cell wall > cell wall proteins > hydroxyproline-rich glycoproteins > arabinogalactan proteins (AGPs) > glycosylation

Genes assigned to this bin (1):
- AT5G39990 (Core-2/I-branching beta-1,6-N-acetylglucosaminyltransferase family protein)
